TRNA-queuosine biosynthesis in Corynebacterium phocae

Class: tRNA modification. Proteins placed by automatic annotation (unreviewed entries).

Member: tRNA-guanosine(34) preQ1 transglycosylase (EC 2.4.2.29). Genes: tgt (CPHO_00835, A0A1L7D0U6)
  7-aminomethyl-7-carbaguanine + guanosine(34) in tRNA = 7-aminomethyl-7-carbaguanosine(34) in tRNA + guanine [RHEA:24104]
